ammonia assimilation cycle I

Organism: Vitis vinifera
Source: GrapeCyc enzyme list, placed on PMN pathways by enzyme name (computationally predicted pathway/genome database)

Identifier: PWY-6963
Synonyms: GS/GOGAT pathway
Pathway class: Ammonia Assimilation
Part of: superpathway of ammonia assimilation (plants)
Sub-pathways: L-glutamine biosynthesis I; L-glutamate biosynthesis IV
Evidence in the reference record: computational

Summary (from the reference record of this pathway):
The primary nitrogen assimilation routes in photosynthetic eukaryotes and prokaryotes are nitrogen fixation, nitrate assimilation, and ammonia assimilation. Ammonia is liberated by photorespiration, protein and amino acid metabolism, and the breakdown of nitrogen transport compounds. The rate of ammonia generation during photorespiration is about 10 times the rate of nitrate assimilation. The ammonia released from photorespiration is immediately re-assimilated via the ammonia assimilation cycle. The net result of this cycle is the conversion of one molecule of ammonia to one molecule of glutamate at the expense of one ATP molecule. The pathway includes two steps catalyzed by glutamine synthetase (GS) and glutamate synthase (also known as glutamine oxoglutarate aminotansferase or GOGAT), and thus is often referred to as the GS/GOGAT pathway. Two types of GOGAT are known in photosynthetic organisms - NADH-dependent, and ferredoxin-dependent. NADH-GOGAT is found in the nucleus of vascular plants, fungi, and diatoms. The ferredoxin-dependent enzyme is only found in Cyanobacteria and photosynthetic eukaryotes (see ammonia assimilation cycle II). An NADPH-dependent version of GOGAT is found in non-photosynthetic bacteria and archaea (see ammonia assimilation cycle III).

Steps:
[L-glutamine biosynthesis I]
1. ammonium + L-glutamate + ATP => H+ + L-glutamine + ADP + phosphate (EC 6.3.1.2; GLUTAMINESYN-RXN)
   enzyme: glutamine synthetase, encoded by Vitvi17g00160, Vitvi08g01586, Vitvi10g04621, Vitvi14g00791, Vitvi01g00175, Vitvi05g00403, Vitvi07g00187
[L-glutamate biosynthesis IV]
2. L-glutamine + 2-oxoglutarate + NADH + H+ => 2 L-glutamate + NAD+ (EC 1.4.1.14; GLUTAMATE-SYNTHASE-NADH-RXN)
   enzyme: glutamate synthase, encoded by Vitvi07g02204, Vitvi12g04366, Vitvi18g04617, Vitvi15g00099, Vitvi16g01282

Genes (12): Vitvi17g00160, Vitvi08g01586, Vitvi10g04621, Vitvi14g00791, Vitvi01g00175, Vitvi05g00403, Vitvi07g00187, Vitvi07g02204, Vitvi12g04366, Vitvi18g04617, Vitvi15g00099, Vitvi16g01282
